# RNA polymerase - Clostridium pasteurianum DSM 525 = ATCC 6013
KEGG pathway cpat03020
Organism: Clostridium pasteurianum DSM 525 = ATCC 6013 (Prokaryotes > Bacteria > Clostridia > Clostridium)
Genes are placed on KEGG's reference pathway by orthology. The organism may not use every step.
Class: Genetic Information Processing > Transcription

## Genes
- rpoB (CLPA_c36830): DNA-directed RNA polymerase subunit beta [K03043; EC 2.7.7.6]
- rpoC (CLPA_c36820): DNA-directed RNA polymerase subunit beta' [K03046; EC 2.7.7.6]
- rpoA (CLPA_c36460): DNA-directed RNA polymerase subunit alpha [K03040; EC 2.7.7.6]
- rpoZ (CLPA_c21080): DNA-directed RNA polymerase subunit omega [K03060; EC 2.7.7.6]
